A KEGG organism pathway
Organism: Streptomyces laurentii (Prokaryotes > Bacteria > Actinomycetota > Streptomyces)
The steps and any description are KEGG's general ones. This genome's genes are matched to them by orthology.

## Reactions
  L-Tyrosine <=> 3-(4-Hydroxyphenyl)pyruvate. L-Tyrosine + 2-Oxoglutarate <=> 3-(4-Hydroxyphenyl)pyruvate + L-Glutamate (R00734, EC 2.6.1.1, 2.6.1.9). Catalysed by aspartate aminotransferase: SLA_3039, SLA_4511; histidinol-phosphate aminotransferase: SLA_1410, SLA_1640, SLA_3740, SLA_3877, SLA_6905.
  Prephenate => 3-(4-Hydroxyphenyl)pyruvate. Prephenate + NAD+ <=> 3-(4-Hydroxyphenyl)pyruvate + CO2 + NADH + H+ (R01728, EC 1.3.1.12). Catalysed by prephenate dehydrogenase: SLA_1290.

The pathway described above: Novobiocin biosynthesis - Streptomyces laurentii
KEGG pathway slau00401
Class: Metabolism > Biosynthesis of other secondary metabolites
